A KEGG organism pathway
Organism: Methylorubrum zatmanii (Prokaryotes > Bacteria > Alphaproteobacteria > Methylorubrum)
Projected from a reference pathway through KEGG orthologs, so not all of it need apply to this organism.

Reactions
* Formamide => Ammonia. Formamide + H2O <=> Formate + Ammonia (R00524, EC 3.5.1.49). Catalysed by formamidase: B2G69_24435; formamidase: amiF (B2G69_16190).
* alpha-Aminopropiononitrile => Alanine. alpha-Aminopropiononitrile + 2 H2O <=> Alanine + Ammonia (R03542, EC 3.5.5.1). Catalysed by nitrilase: B2G69_13055.
* gamma-Amino-gamma-cyanobutanoate => Glutamate. gamma-Amino-gamma-cyanobutanoate + 2 H2O <=> Glutamate + Ammonia (R01887, EC 3.5.5.1). Catalysed by nitrilase: B2G69_13055.
* L-Asparagine => L-Aspartate. L-Asparagine + H2O <=> L-Aspartate + Ammonia (R00485, EC 3.5.1.1). Catalysed by L-asparaginase: B2G69_03580, B2G69_11485.
* 3-Cyano-L-alanine => gamma-Glutamyl-beta-cyanoalanine. 3-Cyano-L-alanine + L-Glutamate <=> gamma-Glutamyl-beta-cyanoalanine + H2O (R03970, EC 2.3.2.2). Catalysed by gamma-glutamyltranspeptidase / glutathione hydrolase: B2G69_16440.
* 3-Aminopropiononitrile => gamma-Glutamyl-beta-aminopropiononitrile. 3-Aminopropiononitrile + L-Glutamate <=> gamma-Glutamyl-beta-aminopropiononitrile + H2O (R03971, EC 2.3.2.2). Catalysed by gamma-glutamyltranspeptidase / glutathione hydrolase: B2G69_16440.
* Dhurrin => (S)-4-Hydroxymandelonitrile. Dhurrin + H2O <=> (S)-4-Hydroxymandelonitrile + beta-D-Glucose (R10035, EC 3.2.1.21). Catalysed by beta-glucosidase: B2G69_20005.
* Prunasin => Mandelonitrile. Prunasin + H2O <=> Mandelonitrile + D-Glucose (R02558, EC 3.2.1.21). Catalysed by beta-glucosidase: B2G69_20005.
* Amygdalin => Prunasin. Prunasin + D-Glucose <=> Amygdalin + H2O (R02985, EC 3.2.1.21). Catalysed by beta-glucosidase: B2G69_20005.
* Lotaustralin => (2R)-2-Hydroxy-2-methylbutanenitrile. Lotaustralin + H2O <=> (2R)-2-Hydroxy-2-methylbutanenitrile + beta-D-Glucose (R10039, EC 3.2.1.21). Catalysed by beta-glucosidase: B2G69_20005.
* Linamarin => Acetone cyanohydrin. Linamarin + H2O <=> Acetone cyanohydrin + beta-D-Glucose (R10040, EC 3.2.1.21). Catalysed by beta-glucosidase: B2G69_20005.

This pathway is Cyanoamino acid metabolism - Methylorubrum zatmanii.
KEGG pathway mza00460
Class: Metabolism > Metabolism of other amino acids
